LPS core biosynthesis in Arthrobacter agilis

Class: Bacterial outer membrane biogenesis. Proteins placed by automatic annotation (unreviewed entries).

Member: D-glycero-beta-D-manno-heptose 1-phosphate adenylyltransferase (EC 2.7.7.70). Genes: rfaE2 (CVO76_01590, A0A2L0UB40)
  D-glycero-beta-D-manno-heptose 1-phosphate + ATP + H(+) = ADP-D-glycero-beta-D-manno-heptose + diphosphate [RHEA:27465]
Other members. Genes: CVO76_07015 (A0A2L0UDW2)
